Organism: Oryza sativa ssp. indica
Source: MapMan bin assignment (PLAZA 5.0)

Genes assigned to this bin (2):
- OsR498G0102485400.01
- OsR498G0713568900.01

MapMan bin: Protein modification > phosphorylation > atypical protein kinase (RIO)
Identifier: 18.4.21
Parent bin: Protein modification > phosphorylation
